Propanoate metabolism in unclassified Oscillibacter (metagenomic species pangenome msp_0670)
Subsystem of Gut microbiome atlas model msp_0670, a genome-scale metabolic model of unclassified Oscillibacter (metagenomic species pangenome msp_0670). It holds 8 reactions.
The model file names no subsystems; reactions are grouped by the subsystem or pathway that their identifiers have in BiGG, VMH, KEGG or MetaCyc, so a group may be only a fragment of its pathway.

reaction | equation | compartment | EC | gene rule | PMID
Propinol adenylate:CoA ligase (AMP-forming) | CoA + Propionyladenylate → AMP + Propionyl-CoA | cytosol | 6.2.1.1, 6.2.1.17 | - | -
acetyl-CoA:phosphate acetyltransferase | Phosphate + H+ + Propionyl-CoA ⇌ CoA + Propionyl phosphate | cytosol | 2.3.1.8 | - | -
ATP:acetate phosphotransferase | ADP + Propionyl phosphate → ATP + H+ + Propionate | cytosol | 2.7.2.1, 2.7.2.15 | - | -
Propanoyl-CoA:(acceptor) 2,3-oxidoreductase | Propionyl-CoA + Electron-transferring flavoprotein ⇌ Acrylyl-CoA + Reduced electron-transferring flavoprotein | cytosol | 1.3.99.3 | - | -
2-oxobutanoate:ferredoxin 2-oxidoreductase (CoA-propanoylating) | CoA + 2-Oxobutyrate + 2 Oxidizedferredoxin ⇌ CO2 + 2 H+ + Propionyl-CoA + 2 Reducedferredoxin | cytosol | 1.2.7.1, 1.2.7.2 | - | -
2-Hydroxybutyrate:NAD+ oxidoreductase | NADH + H+ + 2-Oxobutyrate → NAD + 2-Hydroxybutyrate | cytosol | 1.1.1.27 | - | -
Glycerone-phosphate phospho-lyase | Glycerone-phosphate → Phosphate + H+ + 2-Oxopropanal | cytosol | 4.2.3.3 | - | -
Propanoate:CoA ligase (AMP-forming) | PPi + Propionyladenylate → ATP + H+ + Propionate | cytosol | 6.2.1.1, 6.2.1.17 | - | -